Lysine biosynthesis VI

Organism: Sorghum bicolor
Source: Plant Reactome R-SBI-1119419; GO: obsolete L-lysine biosynthetic process via diaminopimelate (GO:0009089)

Inferred computationally, by protein orthology, from the curated rice pathway; names of forms and residue numbers follow that pathway's proteins.

Parent pathway: Amino acid biosynthesis

Steps (the source gives no order; links and order are inferred where one step's product is used by another):

Step 1. aspartate kinase plastidic
Reaction: L-Asp + ATP => 4-Phospho-L-aspartate + ADP
Takes place in: plastid stroma
Enzyme or catalyst: aspartate kinase, aspartate kinase activity (EC 2.7.2.4)
Where:
  L-Asp = L-aspartate(1-)
  4-Phospho-L-aspartate = 4-phospho-L-aspartic acid
  aspartate kinase = any of LOC8060870, LOC8085838, LOC8059392, LOC8062052
Leads to: step 2

Step 2. aspartate-semialdehyde dehydrogenase plastidic
Reaction: 4-Phospho-L-aspartate + NADPH + H+ => L-Aspartate 4-semialdehyde + NADP+ + Pi
Takes place in: plastid stroma
Enzyme or catalyst: LOC8085911, aspartate-semialdehyde dehydrogenase (NADP+) activity (EC 1.2.1.11)
Where:
  L-Aspartate 4-semialdehyde = L-aspartic 4-semialdehyde
Follows, from another pathway: aspartate kinase (in Homoserine biosynthesis)
Leads to: step 3

Step 3. dihydrodipicolinate synthase plastidic
Reaction: L-Aspartate 4-semialdehyde + PYR => 2,3-Dihydrodipicolinate + 2 H2O
Takes place in: plastid stroma
Enzyme or catalyst: Homologues of dihydrodipicolinate synthase (LOC_OS04G18200.1), amine-lyase activity (EC 4.3.3)
Where:
  PYR = pyruvate
  2,3-Dihydrodipicolinate = (S)-2,3-dihydrodipicolinic acid
  Homologues of dihydrodipicolinate synthase (LOC_OS04G18200.1) = any of LOC8058459, LOC8060419
Leads to: step 4

Step 4. dihydrodipicolinate reductase plastidic
Reaction: 2,3-Dihydrodipicolinate + H+ + NAD(P)H => L-2,3,4,5-Tetrahydrodipicolinate + NAD(P)+
Takes place in: plastid stroma
Enzyme or catalyst: dihydrodipicolinate reductase, 4-hydroxy-tetrahydrodipicolinate reductase activity (EC 1.17.1.8)
Where:
  NAD(P)H = any of NADH, NADPH
  L-2,3,4,5-Tetrahydrodipicolinate = (S)-2,3,4,5-tetrahydrodipicolinate(2-)
  NAD(P)+ = any of NAD+, NADP+
  dihydrodipicolinate reductase = any of LOC110437410, LOC8077995, LOC8054352
Follows, from another pathway: dihydrodipicolinate synthase (in Lysine biosynthesis I)
Leads to: step 5

Step 5. diaminopimelate aminotransferase plastidic
Reaction: L-2,3,4,5-Tetrahydrodipicolinate + L-Glu + H2O => LL-2,6-Diaminopimelate + 2OG
Takes place in: plastid stroma
Enzyme or catalyst: diaminopimelate aminotransferase, transaminase activity (EC 2.6.1)
Where:
  L-Glu = L-glutamate(1-)
  LL-2,6-Diaminopimelate = LL-2,6-diaminopimelic acid
  2OG = 2-oxoglutarate(2-)
  diaminopimelate aminotransferase = any of LOC8081893, LOC8084016
Follows, from another pathway: dihydrodipicolinate reductase (in Lysine biosynthesis I)

Step 6. diaminopimelate decarboxylase plastidic
Reaction: H+ + meso-diaminopimelate => CO2 + L-Lys
Takes place in: plastid stroma
Enzyme or catalyst: LOC8066978, diaminopimelate decarboxylase activity (EC 4.1.1.20)
Where:
  meso-diaminopimelate = meso-2,6-diaminopimelic acid
  L-Lys = L-lysinium(1+)

Members (13): LOC110437410, LOC8054352, LOC8058459, LOC8059392, LOC8060419, LOC8060870, LOC8062052, LOC8066978, LOC8077995, LOC8081893, LOC8084016, LOC8085838, LOC8085911